Organism: Micromonospora craterilacus. Proteins placed by automatic annotation (unreviewed entries).

Sub-pathway: AMP from IMP
Step 1 of 2: adenylosuccinate synthase (EC 6.3.4.4). Genes: purA (C1I95_33335, A0A2W2DGL2)
  IMP + L-aspartate + GTP = N(6)-(1,2-dicarboxyethyl)-AMP + GDP + phosphate + 2 H(+) [RHEA:15753]
Step 2 of 2: adenylosuccinate lyase (EC 4.3.2.2). Genes: C1I95_18475 (A0A2W2EU74)
  (2S)-2-[5-amino-1-(5-phospho-beta-D-ribosyl)imidazole-4-carboxamido]succinate = 5-amino-1-(5-phospho-beta-D-ribosyl)imidazole-4-carboxamide + fumarate [RHEA:23920]
  N(6)-(1,2-dicarboxyethyl)-AMP = fumarate + AMP [RHEA:16853]

Pathway: AMP biosynthesis via de novo pathway (purine metabolism) in Micromonospora craterilacus.
